Multi-process regulation > ppGpp (hyperphosphorylated guanylate) signalling > ppGpp synthetase (CRSH)
Oryza alta, MapMan bin assignment (PLAZA 5.0)

Identifier: 27.13.1
Parent bin: Multi-process regulation > ppGpp (hyperphosphorylated guanylate) signalling

Genes assigned to this bin (6):
GWHGAZTO032868, GWHGAZTO032869, GWHGAZTO032873, GWHGAZTO081903, GWHGAZTO081905, GWHGAZTO081906
